Molybdopterin biosynthesis in Mycobacterium marinum M

Genome GCF_000018345.1 (Actinomycetota); 10 of 12 orthologous groups present.

- ModA, ABC-type molybdate transport system, periplasmic component (COG0725): MMAR_RS13615 (WP_012394442.1, 254 aa)
- ModB, ABC-type molybdate transport system, permease component (COG4149): MMAR_RS13620 (WP_012394443.1, 264 aa)
- MoaA, GTP 3',8-cyclase MoaA (COG2896; EC 4.1.99.22): MMAR_RS23370 (WP_012396203.1, 360 aa)
  GTP + AH2 + S-adenosyl-L-methionine = (8S)-3',8-cyclo-7,8-dihydroguanosine 5'-triphosphate + 5'-deoxyadenosine + L-methionine + A + H(+)
- MoaC, Molybdenum cofactor biosynthesis enzyme MoaC (COG0315; EC 4.6.1.17): MMAR_RS23395 (WP_012396207.1, 178 aa)
  (8S)-3',8-cyclo-7,8-dihydroguanosine 5'-triphosphate = cyclic pyranopterin phosphate + diphosphate
- MoaE, Molybdopterin synthase catalytic subunit MoaE (COG0314; EC 2.8.1.12): MMAR_RS23385 (WP_011738644.1, 141 aa)
  2 [molybdopterin-synthase sulfur-carrier protein]-C-terminal-Gly-aminoethanethioate + cyclic pyranopterin phosphate + H2O = molybdopterin + 2 [molybdopterin-synthase sulfur-carrier protein]-C-terminal Gly-Gly + 2 H(+)
- MoaD, Molybdopterin synthase sulfur carrier subunit MoaD (COG1977; EC 2.8.1.12): MMAR_RS20315 (WP_012395650.1, 90 aa), MMAR_RS23375 (WP_012396204.1, 89 aa)
  2 [molybdopterin-synthase sulfur-carrier protein]-C-terminal-Gly-aminoethanethioate + cyclic pyranopterin phosphate + H2O = molybdopterin + 2 [molybdopterin-synthase sulfur-carrier protein]-C-terminal Gly-Gly + 2 H(+)
- MobA, Molybdopterin-guanine dinucleotide biosynthesis protein A (COG0746; EC 2.7.7.77): MMAR_RS18955 (WP_012395403.1, 201 aa)
  Mo-molybdopterin + GTP + H(+) = Mo-molybdopterin guanine dinucleotide + diphosphate
- ThiF, Molybdopterin biosynthesis adenylyltransferase (COG0476; EC 2.7.7.80): MMAR_RS06695 (WP_012393218.1, 393 aa)
  [molybdopterin-synthase sulfur-carrier protein]-C-terminal Gly-Gly + ATP + H(+) = [molybdopterin-synthase sulfur-carrier protein]-C-terminal Gly-Gly-AMP + diphosphate
- MoeA, Molybdopterin Mo-transferase (COG0303; EC 2.10.1.1): MMAR_RS03730 (WP_012392704.1, 401 aa), MMAR_RS22660 (WP_012396072.1, 429 aa)
  adenylyl-molybdopterin + molybdate = Mo-molybdopterin + AMP + H(+)
- MoaB, Molybdopterin adenylyltransferase MoaB/MogA (COG0521; EC 2.7.7.75): MMAR_RS22685 (WP_012396077.1, 181 aa), MMAR_RS23390 (WP_012396206.1, 161 aa)
  molybdopterin + ATP + H(+) = adenylyl-molybdopterin + diphosphate
Not found in this genome: ModC (COG4148), MobB (COG1763)
